One subsystem of EMBL GEMs Bacillus horikoshii 20a, a genome-scale metabolic model of Bacillus horikoshii 20a: 3 reactions and 2 genes.
The model file names no subsystems; reactions are grouped by the subsystem or pathway that their identifiers have in BiGG, VMH, KEGG or MetaCyc, so a group may be only a fragment of its pathway.

1. 5 carboxymethyl 2 hydroxymuconate delta isomerase, EC 5.3.3.10
   5-Carboxymethyl-2-hydroxymuconate -> 5-Carboxy-2-oxohept-3-enedioate  (cytosol)

2. 2-hydroxyhepta-2,4-diene-1,7-dioate isomerase
   2-Hydroxyhepta-2-4-dienedioate <-> 2-Oxohept-3-ene-1,7-dioate  (cytosol)
   Genes: B4U37_RS06780

3. 2-oxo-hept-3-ene-1,7-dioate hydratase, EC 4.2.1.-
   H2O + 2-Oxohept-3-ene-1,7-dioate -> 2,4-Dihydroxyhept-2-enedioate  (cytosol)
   Genes: B4U37_RS13955

Subsystem: Tyrosine metabolism